Inorganic Ion Transport and Metabolism in Flavobacterium filum DSM 17961
Subsystem of EMBL GEMs Flavobacterium filum DSM 17961, a genome-scale metabolic model of Flavobacterium filum DSM 17961. It holds 36 reactions and 14 genes.
The model file names no subsystems; reactions are grouped by the subsystem or pathway that their identifiers have in BiGG, VMH, KEGG or MetaCyc, so a group may be only a fragment of its pathway.

1. Arsenate reductase, EC 1.20.4.1
   Arsenate + 2 Reduced glutathione → Arsenite + Oxidized glutathione + H2O  (cytosol)
   Genes: WP_026711303.1

2. Calcium / sodium antiporter (1:1)
   Calcium [cytosol] + Sodium [periplasm] ⇌ Sodium [cytosol] + Calcium [periplasm]
   Genes: WP_026711725.1

3. Chloride transport out via proton antiport (2:1) (periplasm)
   H+ [cytosol] + 2 Chloride [periplasm] → 2 Chloride [cytosol] + H+ [periplasm]
   Genes: WP_026711220.1

4. Coprogen(Fe(III)) reductase
   2 Coprogen + Reduced riboflavin → 2 Coprogen unloaded (no Fe(III)) + 2 Fe2+ + 2 H+ + Riboflavin  (cytosol)

5. Coprogen unloaded secretion
   Coprogen unloaded (no Fe(III)) [cytosol] + H+ [periplasm] → H+ [cytosol] + Coprogen unloaded (no Fe(III)) [periplasm]

6. Coprogen unloaded secretion (extracellular)
   Coprogen unloaded (no Fe(III)) [periplasm] + H+ [periplasm] → H+ [cytosol] + Coprogen unloaded (no Fe(III)) [extracellular space]

7. Cuprous Oxidase (Cu+1), EC 1.16.3
   4 Cu+ + 4 H+ + O2 → 4 Cu2+ + 2 H2O  (periplasm)
   Genes: WP_026712064.1

8. Copper transport in via permease (no H+)
   Cu2+ [periplasm] → Cu2+ [cytosol]
   Genes: WP_026709646.1

9. Copper (Cu+2) ABC transporter (periplasm), EC 3.6.3.4
   ATP [cytosol] + Cu2+ [cytosol] + H2O [cytosol] → ADP [cytosol] + H+ [cytosol] + Phosphate [cytosol] + Cu2+ [periplasm]
   Genes: WP_026711134.1

10. Iron (II) transport via ABC system (periplasm)
   ATP [cytosol] + H2O [cytosol] + Fe2+ [periplasm] → ADP [cytosol] + Fe2+ [cytosol] + H+ [cytosol] + Phosphate [cytosol]
   Genes: WP_026710539.1

11. Iron (+2) transport in via permease (no H+)
   Fe2+ [periplasm] → Fe2+ [cytosol]
   Genes: WP_026709646.1

12. Fe-enterobactin transport via ABC system (periplasm), EC 3.6.3.34
   ATP [cytosol] + H2O [cytosol] + Fe-enterobactin [periplasm] → ADP [cytosol] + Fe-enterobactin [cytosol] + H+ [cytosol] + Phosphate [cytosol]

13. Fe-enterobactin reduction (Fe(III)-unloading)
   2 Fe-enterobactin + Reduced riboflavin → 2 Enterochelin + 2 Fe2+ + 2 H+ + Riboflavin  (cytosol)

14. Enterochelin transport (secretion periplasm)
   Enterochelin [periplasm] + H+ [periplasm] → H+ [cytosol] + Enterochelin [extracellular space]
   Genes: WP_026712182.1

15. Ferroxidase, EC 1.16.3.1
   4 Fe2+ + 4 H+ + O2 → 4 Fe3+ + 2 H2O  (periplasm)
   Genes: WP_026712064.1

16. Potassium transport out via proton antiport (periplasm)
   Potassium [cytosol] + H+ [periplasm] → H+ [cytosol] + Potassium [periplasm]
   Genes: WP_026710734.1

17. Molybdate transport via ABC system (periplasm), EC 3.6.3.29
   ATP [cytosol] + H2O [cytosol] + Molybdate [periplasm] → ADP [cytosol] + H+ [cytosol] + Molybdate [cytosol] + Phosphate [cytosol]

18. Sodium transport out via proton antiport (cytoplasm to periplasm)
   Sodium [cytosol] + H+ [periplasm] → H+ [cytosol] + Sodium [periplasm]
   Genes: WP_026710363.1

19. Ammonia reversible transport (periplasm)
   Ammonium [periplasm] ⇌ Ammonium [cytosol]
   Genes: WP_026709736.1 (can also be spontaneous)

20. Nickle (Ni+2) transport out via proton antiport (periplasm)
   Nickel [cytosol] + H+ [periplasm] → H+ [cytosol] + Nickel [periplasm]
   Genes: WP_026711882.1

21. O2 transport via diffusion (periplasm)
   O2 [periplasm] ⇌ O2 [cytosol]
   Genes: none (spontaneous)

22. Salmochelin S4 Fe III transport via ABC system periplasm
   ATP [cytosol] + H2O [cytosol] + Salmochelin-S4-Fe-III [periplasm] → ADP [cytosol] + H+ [cytosol] + Phosphate [cytosol] + Salmochelin-S4-Fe-III [cytosol]

23. Salmochelin S4 Fe III reduction Fe III unloading
   Reduced riboflavin + 2 Salmochelin-S4-Fe-III → 2 Fe2+ + 2 H+ + Riboflavin + 2 Salmochelin-S4  (cytosol)

24. Salmochelin S4 transport secretion periplasm
   H+ [periplasm] + Salmochelin-S4 [periplasm] → H+ [cytosol] + Salmochelin-S4 [extracellular space]

25. Sulfate transport in via proton symport (periplasm to cytoplasm)
   H+ [periplasm] + Sulfate [periplasm] → H+ [cytosol] + Sulfate [cytosol]

26. Cadmium (Cd+2) transport out via proton antiport (periplasm)
   Cadmium [cytosol] + H+ [periplasm] → H+ [cytosol] + Cadmium [periplasm]
   Genes: WP_026711882.1

27. Cadmium (+2) transport in via permease (no H+)
   Cadmium [periplasm] → Cadmium [cytosol]
   Genes: WP_026709646.1

28. Cobalt (Co+2) transport out via proton antiport (periplasm)
   Co2+ [cytosol] + H+ [periplasm] → H+ [cytosol] + Co2+ [periplasm]
   Genes: WP_026711882.1

29. Cobalt transport in via permease (no H+)
   Co2+ [periplasm] → Co2+ [cytosol]
   Genes: WP_026709646.1

30. Manganese (Mn+2) transport out via proton antiport (periplasm)
   Mn2+ [cytosol] + H+ [periplasm] → H+ [cytosol] + Mn2+ [periplasm]
   Genes: WP_026711882.1

31. Manganese transport in via permease (no H+)
   Mn2+ [periplasm] → Mn2+ [cytosol]
   Genes: WP_026709646.1

32. Nitrite transport in via proton symport, reversible (periplasm)
   H+ [periplasm] + Nitrite [periplasm] ⇌ H+ [cytosol] + Nitrite [cytosol]
   Genes: WP_026710004.1

33. Nitrate transport in via nitrite antiport (periplasm)
   Nitrite [cytosol] + Nitrate [periplasm] → Nitrate [cytosol] + Nitrite [periplasm]
   Genes: WP_026710004.1

34. Zinc (Zn+2) ABC transporter, efflux (periplasm), EC 3.6.3.5
   ATP [cytosol] + H2O [cytosol] + Zinc [cytosol] → ADP [cytosol] + H+ [cytosol] + Phosphate [cytosol] + Zinc [periplasm]
   Genes: WP_026711841.1

35. Zinc transport in via permease (no H+)
   Zinc [periplasm] → Zinc [cytosol]
   Genes: WP_026709646.1

36. Zinc (Zn+2) transport out via proton antiport (periplasm)
   Zinc [cytosol] + H+ [periplasm] → H+ [cytosol] + Zinc [periplasm]
   Genes: WP_026711882.1